Organism: Branchiostoma lanceolatum. Proteins placed by automatic annotation (unreviewed entries).

Sub-pathway: (S)-3-hydroxy-3-methylglutaryl-CoA from 3-isovaleryl-CoA
Step 1 of 3: isovaleryl-CoA dehydrogenase (EC 1.3.8.4); short-chain acyl-CoA dehydrogenase (EC 1.3.8.1). Genes: IVD (BLAG_LOCUS8181, A0A8J9Z2L9)
  3-methylbutanoyl-CoA + oxidized [electron-transfer flavoprotein] + H(+) = 3-methylbut-2-enoyl-CoA + reduced [electron-transfer flavoprotein] [RHEA:12276]
  pentanoyl-CoA + oxidized [electron-transfer flavoprotein] + H(+) = (2E)-pentenoyl-CoA + reduced [electron-transfer flavoprotein] [RHEA:43456]
  hexanoyl-CoA + oxidized [electron-transfer flavoprotein] + H(+) = (2E)-hexenoyl-CoA + reduced [electron-transfer flavoprotein] [RHEA:43464]
  butanoyl-CoA + oxidized [electron-transfer flavoprotein] + H(+) = (2E)-butenoyl-CoA + reduced [electron-transfer flavoprotein] [RHEA:24004]
Step 2 of 3: methylcrotonoyl-CoA carboxylase (EC 6.4.1.4). Genes: MCCC2 (BLAG_LOCUS6415, A0A8J9YX44), MCCC2 (BLAG_LOCUS11876, A0A8J9ZBV5)
  3-methylbut-2-enoyl-CoA + hydrogencarbonate + ATP = 3-methyl-(2E)-glutaconyl-CoA + ADP + phosphate + H(+) [RHEA:13589]

Pathway: L-leucine degradation (amino-acid degradation) in Branchiostoma lanceolatum.
